Coenzyme A biosynthesis in Microcella alkaliphila

Class: Cofactor biosynthesis. Proteins placed by automatic annotation (unreviewed entries).

Sub-pathway: CoA from (R)-pantothenate
Step 1 of 5: pantothenate kinase (EC 2.7.1.33). Genes: coaA (EV140_2152, A0A4Q7TE02)
  (R)-pantothenate + ATP = (R)-4'-phosphopantothenate + ADP + H(+) [RHEA:16373]
Step 3 of 5: phosphopantothenoylcysteine decarboxylase (EC 4.1.1.36); phosphopantothenate--cysteine ligase (CTP) (EC 6.3.2.5). Genes: coaBC (EV140_0410, A0A4Q7TWJ1)
  N-[(R)-4-phosphopantothenoyl]-L-cysteine + H(+) = (R)-4'-phosphopantetheine + CO2 [RHEA:16793]
  (R)-4'-phosphopantothenate + L-cysteine + CTP = N-[(R)-4-phosphopantothenoyl]-L-cysteine + CMP + diphosphate + H(+) [RHEA:19397]
Step 4 of 5: pantetheine-phosphate adenylyltransferase (EC 2.7.7.3). Genes: coaD (EV140_0943, A0A4Q7TQ56)
  (R)-4'-phosphopantetheine + ATP + H(+) = 3'-dephospho-CoA + diphosphate [RHEA:19801]
Step 5 of 5: dephospho-CoA kinase (EC 2.7.1.24). Genes: coaE (EV140_0377, A0A4Q7TV33)
  3'-dephospho-CoA + ATP = ADP + CoA + H(+) [RHEA:18245]
